A KEGG organism pathway
Organism: Labeo rohita (rohu) (Eukaryotes > Animals > Fishes > Cypriniformes)
The steps and any description are KEGG's general ones. This genome's genes are matched to them by orthology.

## Reaction sequence 1 (genes listed for only part of it)
1. D-Glucose 1-phosphate => UDP-glucose. UTP + D-Glucose 1-phosphate <=> Diphosphate + UDP-glucose (R00289, EC 2.7.7.9). Catalysed by UTP--glucose-1-phosphate uridylyltransferase: ugp2a (127167908), ugp2b (127179635).
2. UDP-glucose => UDP-glucuronate. UDP-glucose + H2O + 2 NAD+ <=> UDP-glucuronate + 2 NADH + 2 H+ (R00286, EC 1.1.1.22). Catalysed by UDPglucose 6-dehydrogenase: ugdh (127174592).
3. UDP-glucuronate <=> beta-D-Glucuronoside. UDP-glucuronate + ROH <=> UDP + beta-D-Glucuronoside (R01383, EC 2.4.1.17). Catalysed by glucuronosyltransferase: 127155917, 127156697, 127156698, ugt5a1 (127156699), ugt5a5 (127156700), 127156701, 127165527, 127165961, 127165963, 127165964, 127165969, 127166211, 127167530, ugt5g1 (127167760), ugt5e1 (127169396), 127170631, ugt5d1 (127171581), ugt5g2 (127172535), 127173132, ugt5f1 (127180479).
4. beta-D-Glucuronoside => D-Glucuronate. H2O + beta-D-Glucuronoside <=> D-Glucuronate + Alcohol (R01478, EC 3.2.1.31). Catalysed by beta-glucuronidase: gusb (127165488); klotho: kl (127172271).
5. D-Glucuronate <=> L-Gulonate. L-Gulonate + NADP+ <=> D-Glucuronate + NADPH + H+ (R01481, EC 1.1.1.2). Catalysed by alcohol dehydrogenase (NADP+): akr1a1a (127164902), akr1a1b (127166342).
6. L-Gulonate <=> L-Gulono-1,4-lactone. L-Gulono-1,4-lactone + H2O <=> L-Gulonate (R02933, EC 3.1.1.17). Catalysed by gluconolactonase: rgn (127167352).
7. L-Gulono-1,4-lactone => Ascorbate. Reaction R03184 then R00647 or R10053. No gene is listed for this step.

## Reaction sequence 2 (genes listed for only part of it)
1. myo-Inositol => D-Glucuronate. myo-Inositol + Oxygen <=> D-Glucuronate + H2O (R01184, EC 1.13.99.1). Catalysed by inositol oxygenase: miox (127180988).
2. D-Glucuronate <=> D-Glucuronate 1-phosphate. ATP + D-Glucuronate <=> ADP + D-Glucuronate 1-phosphate (R01476, EC 2.7.1.43). Catalysed by glucuronokinase: gkup (127177359).
3. D-Glucuronate 1-phosphate => UDP-glucuronate. Reaction R01381. No gene is listed for this step.

## Further reactions
  L-Galactose => L-Galactono-1,4-lactone. L-Galactose + NAD+ <=> L-Galactono-1,4-lactone + NADH + H+ (R07675, EC 1.1.1.122). Catalysed by D-threo-aldose 1-dehydrogenase: hsd17b14 (127163178).
  UDP-glucuronate => D-Glucuronate. UDP-glucuronate + H2O <=> UDP + D-Glucuronate (R08615, EC 2.4.1.17). Catalysed by glucuronosyltransferase: 127155917, 127156697, 127156698, ugt5a1, ugt5a5, 127156701, 127165527, 127165961, 127165963, 127165964, 127165969, 127166211, 127167530, ugt5g1, ugt5e1, 127170631, ugt5d1, ugt5g2, 127173132, ugt5f1.
  D-Glucuronolactone <=> D-Glucarate. D-Glucuronolactone + NAD+ + 2 H2O <=> D-Glucarate + NADH + H+ (R02957, EC 1.2.1.3). Catalysed by aldehyde dehydrogenase (NAD+): aldh3a2b (127152989), aldh16a1 (127156516), 127165093, aldh3a2a (127177291), aldh3a1 (127177292); aldehyde dehydrogenase family 9 member A1: aldh9a1a.1 (127169692), aldh9a1b (127180362); aldehyde dehydrogenase family 7 member A1: aldh7a1 (127162567).
  2,5-Dioxopentanoate <=> 2-Oxoglutarate. 2,5-Dioxopentanoate + NADP+ + H2O <=> 2-Oxoglutarate + NADPH + H+ (R00264, EC 1.2.1.3). Catalysed by aldehyde dehydrogenase (NAD+): aldh3a2b, aldh16a1, 127165093, aldh3a2a, aldh3a1.

## Compounds on the reference map, across all species
Pyruvate; 2-Oxoglutarate; UDP-glucose; Ascorbate; GDP-mannose; myo-Inositol; UDP-glucuronate; D-Glucuronate; D-Arabinose; D-Xylulose 5-phosphate; L-Arabinose; D-Galacturonate; 2,5-Dioxopentanoate; L-Arabinonate; D-Tagaturonate; UDP-D-galacturonate; 3-Dehydro-L-gulonate; D-Arabinono-1,4-lactone; 5-Dehydro-4-deoxy-D-glucarate; 2-Dehydro-3-deoxy-L-arabinonate; L-Gulonate; D-Glucarate; D-Arabinonate; D-Galactarate; L-Gulono-1,4-lactone; Monodehydroascorbate; L-Ribulose 5-phosphate; L-Arabinono-1,4-lactone; L-Galactono-1,4-lactone; 2-Hydroxy-3-oxopropanoate; Threonate; L-Galactose; GDP-L-galactose; D-Glucuronolactone; beta-D-Glucuronoside; 3-Dehydro-L-threonate; L-xylo-Hexulonolactone; L-Xylulose 5-phosphate; 2-Dehydro-3-deoxy-D-xylonate; 2-Dehydro-3-deoxy-D-glucarate; 1-Phospho-alpha-D-galacturonate; (4R,5S)-4,5,6-Trihydroxy-2,3-dioxohexanoate; D-Glucuronate 1-phosphate; L-Xylonate; L-Lyxonate; Dehydroascorbate; Dehydro-D-arabinono-1,4-lactone; 3-Dehydro-L-gulonate 6-phosphate; L-Gulose; L-Gulose 1-phosphate; GDP-L-gulose; beta-L-Galactose 1-phosphate; L-Galactonate; L-Ascorbate 6-phosphate; D-Galactaro-1,5-lactone; D-Galactaro-1,4-lactone; L-Galactono-1,5-lactone

The pathway described above: Ascorbate and aldarate metabolism - Labeo rohita (rohu)
KEGG pathway lroh00053
Class: Metabolism > Carbohydrate metabolism

## Related pathways
  Citrate cycle (TCA cycle); Pentose and glucuronate interconversions; Fructose and mannose metabolism; Amino sugar and nucleotide sugar metabolism; Glyoxylate and dicarboxylate metabolism
